One subsystem of AGORA2 Enterococcus flavescens ERR2221217, a genome-scale metabolic model of Enterococcus flavescens ERR2221217, version 2.01: 133 reactions and 214 genes (part 1 of 2).

- (S)-propane-1,2-diol [extracellular space] <=> (S)-propane-1,2-diol [cytosol]. S-Propane-1,2-diol facilitated transport, no gene assigned.
- 1,5-Diaminopentane [cytosol] => 1,5-Diaminopentane [extracellular space]. 1,5-Diaminopentane (cadaverine) export, no gene assigned.
- Acetaldehyde [extracellular space] <=> Acetaldehyde [cytosol]. Acetaldehyde Reversible Transport, no gene assigned. MetaNetX MNXR95212.
- N-acetyl-D-glucosamine [extracellular space] + Phosphoenolpyruvate [cytosol] => N-acetyl-D-glucosamine 6-phosphate(2-) [cytosol] + Pyruvate [cytosol]. N-Acetyl-D-glucosamine transport via PEP:Pyr PTS (EC 2.7.1.69), encoded by ERR2221217.contigs.RAST.CDS.2607 and unknown genes. MetaNetX MNXR81468.
- Acetate [extracellular space] <=> Acetate [cytosol]. acetate transporter, no gene assigned.
- Adenosylcobalamin [extracellular space] + ATP [cytosol] + H2O [cytosol] => Adenosylcobalamin [cytosol] + ADP [cytosol] + H+ [cytosol] + phosphate [cytosol]. Adenosylcobalamin transport via ABC system, encoded by ERR2221217.contigs.RAST.CDS.704 and ERR2221217.contigs.RAST.CDS.702 and unknown gene. MetaNetX MNXR79875.
- L-alanyl-L-aspartate [extracellular space] + ATP [cytosol] + H2O [cytosol] => ADP [cytosol] + L-alanyl-L-aspartate [cytosol] + H+ [cytosol] + phosphate [cytosol]. L-alanyl-L-aspartate transport via ABC system, encoded by (ERR2221217.contigs.RAST.CDS.2475 or ERR2221217.contigs.RAST.CDS.3353 or ERR2221217.contigs.RAST.CDS.1578) or (ERR2221217.contigs.RAST.CDS.3351 or ERR2221217.contigs.RAST.CDS.2477) or (ERR2221217.contigs.RAST.CDS.3354 or ERR2221217.contigs.RAST.CDS.2476) or (ERR2221217.contigs.RAST.CDS.1121 or ERR2221217.contigs.RAST.CDS.1755 or ERR2221217.contigs.RAST.CDS.1582 or ERR2221217.contigs.RAST.CDS.995 or ERR2221217.contigs.RAST.CDS.3350 or ERR2221217.contigs.RAST.CDS.2818 or ERR2221217.contigs.RAST.CDS.1736 or ERR2221217.contigs.RAST.CDS.2480). MetaNetX MNXR66728.
- L-alanyl-L-glutamine [extracellular space] + ATP [cytosol] + H2O [cytosol] => ADP [cytosol] + L-alanyl-L-glutamine [cytosol] + H+ [cytosol] + phosphate [cytosol]. L-alanyl-L-glutamine transport via ABC system, encoded by (ERR2221217.contigs.RAST.CDS.3353 or ERR2221217.contigs.RAST.CDS.2475 or ERR2221217.contigs.RAST.CDS.1578) or (ERR2221217.contigs.RAST.CDS.2477 or ERR2221217.contigs.RAST.CDS.3351) or (ERR2221217.contigs.RAST.CDS.3354 or ERR2221217.contigs.RAST.CDS.2476) or (ERR2221217.contigs.RAST.CDS.3350 or ERR2221217.contigs.RAST.CDS.2818 or ERR2221217.contigs.RAST.CDS.1582 or ERR2221217.contigs.RAST.CDS.1755 or ERR2221217.contigs.RAST.CDS.1121 or ERR2221217.contigs.RAST.CDS.995 or ERR2221217.contigs.RAST.CDS.2480 or ERR2221217.contigs.RAST.CDS.1736). MetaNetX MNXR66733.
- L-alanyl-L-glutamate [extracellular space] + ATP [cytosol] + H2O [cytosol] => ADP [cytosol] + L-alanyl-L-glutamate [cytosol] + H+ [cytosol] + phosphate [cytosol]. L-alanyl-L-glutamate transport via ABC system, encoded by (ERR2221217.contigs.RAST.CDS.1578 or ERR2221217.contigs.RAST.CDS.3353 or ERR2221217.contigs.RAST.CDS.2475) or (ERR2221217.contigs.RAST.CDS.2477 or ERR2221217.contigs.RAST.CDS.3351) or (ERR2221217.contigs.RAST.CDS.3354 or ERR2221217.contigs.RAST.CDS.2476) or (ERR2221217.contigs.RAST.CDS.1736 or ERR2221217.contigs.RAST.CDS.2480 or ERR2221217.contigs.RAST.CDS.995 or ERR2221217.contigs.RAST.CDS.1582 or ERR2221217.contigs.RAST.CDS.1755 or ERR2221217.contigs.RAST.CDS.1121 or ERR2221217.contigs.RAST.CDS.2818 or ERR2221217.contigs.RAST.CDS.3350). MetaNetX MNXR27782.
- L-alanylglycine [extracellular space] + ATP [cytosol] + H2O [cytosol] => ADP [cytosol] + L-alanylglycine [cytosol] + H+ [cytosol] + phosphate [cytosol]. L-alanylglycine transport via ABC system, encoded by (ERR2221217.contigs.RAST.CDS.1578 or ERR2221217.contigs.RAST.CDS.3353 or ERR2221217.contigs.RAST.CDS.2475) or (ERR2221217.contigs.RAST.CDS.3351 or ERR2221217.contigs.RAST.CDS.2477) or (ERR2221217.contigs.RAST.CDS.2476 or ERR2221217.contigs.RAST.CDS.3354) or (ERR2221217.contigs.RAST.CDS.1736 or ERR2221217.contigs.RAST.CDS.2480 or ERR2221217.contigs.RAST.CDS.995 or ERR2221217.contigs.RAST.CDS.1582 or ERR2221217.contigs.RAST.CDS.1755 or ERR2221217.contigs.RAST.CDS.1121 or ERR2221217.contigs.RAST.CDS.2818 or ERR2221217.contigs.RAST.CDS.3350). MetaNetX MNXR66734.
- L-alanyl-L-histidine [extracellular space] + ATP [cytosol] + H2O [cytosol] => ADP [cytosol] + L-alanyl-L-histidine [cytosol] + H+ [cytosol] + phosphate [cytosol]. L-alanyl-L-histidine transport via ABC system, encoded by (ERR2221217.contigs.RAST.CDS.1578 or ERR2221217.contigs.RAST.CDS.3353 or ERR2221217.contigs.RAST.CDS.2475) or (ERR2221217.contigs.RAST.CDS.3351 or ERR2221217.contigs.RAST.CDS.2477) or (ERR2221217.contigs.RAST.CDS.3354 or ERR2221217.contigs.RAST.CDS.2476) or (ERR2221217.contigs.RAST.CDS.995 or ERR2221217.contigs.RAST.CDS.1121 or ERR2221217.contigs.RAST.CDS.1755 or ERR2221217.contigs.RAST.CDS.1582 or ERR2221217.contigs.RAST.CDS.2818 or ERR2221217.contigs.RAST.CDS.3350 or ERR2221217.contigs.RAST.CDS.1736 or ERR2221217.contigs.RAST.CDS.2480). MetaNetX MNXR66735.
- L-alanyl-L-leucine [extracellular space] + ATP [cytosol] + H2O [cytosol] => ADP [cytosol] + L-alanyl-L-leucine [cytosol] + H+ [cytosol] + phosphate [cytosol]. L-alanyl-L-leucine transport via ABC system, encoded by (ERR2221217.contigs.RAST.CDS.1578 or ERR2221217.contigs.RAST.CDS.2475 or ERR2221217.contigs.RAST.CDS.3353) or (ERR2221217.contigs.RAST.CDS.2477 or ERR2221217.contigs.RAST.CDS.3351) or (ERR2221217.contigs.RAST.CDS.3354 or ERR2221217.contigs.RAST.CDS.2476) or (ERR2221217.contigs.RAST.CDS.1582 or ERR2221217.contigs.RAST.CDS.1121 or ERR2221217.contigs.RAST.CDS.1755 or ERR2221217.contigs.RAST.CDS.995 or ERR2221217.contigs.RAST.CDS.3350 or ERR2221217.contigs.RAST.CDS.2818 or ERR2221217.contigs.RAST.CDS.1736 or ERR2221217.contigs.RAST.CDS.2480). MetaNetX MNXR66736.
- L-alanyl-L-threonine [extracellular space] + ATP [cytosol] + H2O [cytosol] => ADP [cytosol] + L-alanyl-L-threonine [cytosol] + H+ [cytosol] + phosphate [cytosol]. L-alanyl-L-threonine transport via ABC system, encoded by (ERR2221217.contigs.RAST.CDS.1578 or ERR2221217.contigs.RAST.CDS.3353 or ERR2221217.contigs.RAST.CDS.2475) or (ERR2221217.contigs.RAST.CDS.2477 or ERR2221217.contigs.RAST.CDS.3351) or (ERR2221217.contigs.RAST.CDS.2476 or ERR2221217.contigs.RAST.CDS.3354) or (ERR2221217.contigs.RAST.CDS.3350 or ERR2221217.contigs.RAST.CDS.2818 or ERR2221217.contigs.RAST.CDS.1121 or ERR2221217.contigs.RAST.CDS.1755 or ERR2221217.contigs.RAST.CDS.1582 or ERR2221217.contigs.RAST.CDS.995 or ERR2221217.contigs.RAST.CDS.2480 or ERR2221217.contigs.RAST.CDS.1736). MetaNetX MNXR79909.
- Arbutin [extracellular space] + Phosphoenolpyruvate [cytosol] => Arbutin 6-phosphate [cytosol] + Pyruvate [cytosol]. arbutin transport via PEP:Pyr PTS, encoded by ERR2221217.contigs.RAST.CDS.2607 and (ERR2221217.contigs.RAST.CDS.1326 or ERR2221217.contigs.RAST.CDS.2665 or ERR2221217.contigs.RAST.CDS.2815 or ERR2221217.contigs.RAST.CDS.694 or ERR2221217.contigs.RAST.CDS.2939 or ERR2221217.contigs.RAST.CDS.2773 or ERR2221217.contigs.RAST.CDS.1656 or ERR2221217.contigs.RAST.CDS.998 or ERR2221217.contigs.RAST.CDS.1287) and (ERR2221217.contigs.RAST.CDS.2773 or ERR2221217.contigs.RAST.CDS.1656 or ERR2221217.contigs.RAST.CDS.998 or ERR2221217.contigs.RAST.CDS.2939 or ERR2221217.contigs.RAST.CDS.1287 or ERR2221217.contigs.RAST.CDS.2815 or ERR2221217.contigs.RAST.CDS.694 or ERR2221217.contigs.RAST.CDS.2665 or ERR2221217.contigs.RAST.CDS.1326) and (ERR2221217.contigs.RAST.CDS.1287 or ERR2221217.contigs.RAST.CDS.998 or ERR2221217.contigs.RAST.CDS.1656 or ERR2221217.contigs.RAST.CDS.2773 or ERR2221217.contigs.RAST.CDS.2939 or ERR2221217.contigs.RAST.CDS.2815 or ERR2221217.contigs.RAST.CDS.694 or ERR2221217.contigs.RAST.CDS.2665 or ERR2221217.contigs.RAST.CDS.1326) and unknown gene. MetaNetX MNXR27756.
- L-arabinose [extracellular space] + ATP [cytosol] + H2O [cytosol] => ADP [cytosol] + L-arabinose [cytosol] + H+ [cytosol] + phosphate [cytosol]. L-arabinose transport via ABC system (EC 3.6.3.17), encoded by (ERR2221217.contigs.RAST.CDS.1615 and ERR2221217.contigs.RAST.CDS.1613 and ERR2221217.contigs.RAST.CDS.1614) or ERR2221217.contigs.RAST.CDS.3212 or ERR2221217.contigs.RAST.CDS.3217 or ERR2221217.contigs.RAST.CDS.3216 or (unknown gene and ERR2221217.contigs.RAST.CDS.1538 and unknown gene) or ERR2221217.contigs.RAST.CDS.3215. MetaNetX MNXR774.
- Arsenobetaine [extracellular space] + ATP [cytosol] + H2O [cytosol] => ADP [cytosol] + Arsenobetaine [cytosol] + H+ [cytosol] + phosphate [cytosol]. arsenobetaine transport in via ABC system, encoded by ERR2221217.contigs.RAST.CDS.1179 and ERR2221217.contigs.RAST.CDS.1178 and ERR2221217.contigs.RAST.CDS.1178. MetaNetX MNXR79898.
- L-asparagine [extracellular space] + H+ [extracellular space] <=> L-asparagine [cytosol] + H+ [cytosol]. L-asparagine reversible transport via proton symport, no gene assigned. MetaNetX MNXR849.
- ATP [cytosol] + Biotin [extracellular space] + H2O [cytosol] => ADP [cytosol] + Biotin [cytosol] + H+ [cytosol] + phosphate [cytosol]. Biotin transport via ABC system, encoded by ERR2221217.contigs.RAST.CDS.3334. MetaNetX MNXR27598.
- calcium(2+) [extracellular space] + H+ [cytosol] => calcium(2+) [cytosol] + H+ [extracellular space]. Calcium transport via proton antiport, irreversible, no gene assigned. MetaNetX MNXR1036.
- ATP [cytosol] + Cob(I)alamin [extracellular space] + H2O [cytosol] => ADP [cytosol] + Cob(I)alamin [cytosol] + H+ [cytosol] + phosphate [cytosol]. Cob(1)alamin transport via ABC system (EC 3.6.3.33), encoded by unknown genes and ERR2221217.contigs.RAST.CDS.702 and ERR2221217.contigs.RAST.CDS.704. MetaNetX MNXR81871.
- ATP [cytosol] + Cob(II)alamin [extracellular space] + H2O [cytosol] => ADP [cytosol] + Cob(II)alamin [cytosol] + H+ [cytosol] + phosphate [cytosol]. Cob(II)alamin transport via ABC system, encoded by ERR2221217.contigs.RAST.CDS.704 and ERR2221217.contigs.RAST.CDS.702 and unknown gene. MetaNetX MNXR79901.
- ATP [cytosol] + Cadmium [cytosol] + H2O [cytosol] => ADP [cytosol] + Cadmium [extracellular space] + H+ [cytosol] + phosphate [cytosol]. cadmium transport out via ABC system (EC 3.6.3.3, 3.6.3.46), encoded by ERR2221217.contigs.RAST.CDS.2453 or ERR2221217.contigs.RAST.CDS.1084 or ERR2221217.contigs.RAST.CDS.2436 or ERR2221217.contigs.RAST.CDS.1864 or ERR2221217.contigs.RAST.CDS.810 or ERR2221217.contigs.RAST.CDS.92 or ERR2221217.contigs.RAST.CDS.2451 or ERR2221217.contigs.RAST.CDS.1176 or ERR2221217.contigs.RAST.CDS.3490 or ERR2221217.contigs.RAST.CDS.225. MetaNetX MNXR19981.
- cellobiose [extracellular space] + Phosphoenolpyruvate [cytosol] => 6-Phospho-beta-D-glucosyl-(1,4)-D-glucose [cytosol] + Pyruvate [cytosol]. cellobiose transport via PEPPyr PTS, encoded by ((ERR2221217.contigs.RAST.CDS.770 or ERR2221217.contigs.RAST.CDS.154 or ERR2221217.contigs.RAST.CDS.1307 or ERR2221217.contigs.RAST.CDS.2085 or ERR2221217.contigs.RAST.CDS.369) and (ERR2221217.contigs.RAST.CDS.2826 or ERR2221217.contigs.RAST.CDS.637 or ERR2221217.contigs.RAST.CDS.3465 or ERR2221217.contigs.RAST.CDS.1665 or ERR2221217.contigs.RAST.CDS.793 or ERR2221217.contigs.RAST.CDS.2861 or ERR2221217.contigs.RAST.CDS.2086 or ERR2221217.contigs.RAST.CDS.643 or ERR2221217.contigs.RAST.CDS.735 or ERR2221217.contigs.RAST.CDS.3469 or ERR2221217.contigs.RAST.CDS.1309 or ERR2221217.contigs.RAST.CDS.367 or ERR2221217.contigs.RAST.CDS.3155 or ERR2221217.contigs.RAST.CDS.1126 or ERR2221217.contigs.RAST.CDS.3485 or ERR2221217.contigs.RAST.CDS.768 or ERR2221217.contigs.RAST.CDS.2789 or ERR2221217.contigs.RAST.CDS.3488 or ERR2221217.contigs.RAST.CDS.226 or ERR2221217.contigs.RAST.CDS.3102 or ERR2221217.contigs.RAST.CDS.1640 or ERR2221217.contigs.RAST.CDS.374 or ERR2221217.contigs.RAST.CDS.387 or ERR2221217.contigs.RAST.CDS.2182 or ERR2221217.contigs.RAST.CDS.2856)) or (ERR2221217.contigs.RAST.CDS.3214 or ERR2221217.contigs.RAST.CDS.769 or ERR2221217.contigs.RAST.CDS.1308 or ERR2221217.contigs.RAST.CDS.3156 or ERR2221217.contigs.RAST.CDS.1029 or ERR2221217.contigs.RAST.CDS.368 or ERR2221217.contigs.RAST.CDS.2084). MetaNetX MNXR66727.
- ATP [cytosol] + L-cysteinylglycine [extracellular space] + H2O [cytosol] => ADP [cytosol] + L-cysteinylglycine [cytosol] + H+ [cytosol] + phosphate [cytosol]. L-cysteinylglycine transport via ABC system, encoded by (ERR2221217.contigs.RAST.CDS.1578 or ERR2221217.contigs.RAST.CDS.2475 or ERR2221217.contigs.RAST.CDS.3353) or (ERR2221217.contigs.RAST.CDS.2477 or ERR2221217.contigs.RAST.CDS.3351) or (ERR2221217.contigs.RAST.CDS.2476 or ERR2221217.contigs.RAST.CDS.3354) or (ERR2221217.contigs.RAST.CDS.1121 or ERR2221217.contigs.RAST.CDS.1755 or ERR2221217.contigs.RAST.CDS.1582 or ERR2221217.contigs.RAST.CDS.995 or ERR2221217.contigs.RAST.CDS.3350 or ERR2221217.contigs.RAST.CDS.2818 or ERR2221217.contigs.RAST.CDS.1736 or ERR2221217.contigs.RAST.CDS.2480). MetaNetX MNXR1130.
- ATP [cytosol] + Choline [extracellular space] + H2O [cytosol] => ADP [cytosol] + Choline [cytosol] + H+ [cytosol] + phosphate [cytosol]. choline transport via ABC system, encoded by ERR2221217.contigs.RAST.CDS.3170 and ERR2221217.contigs.RAST.CDS.3168 and ERR2221217.contigs.RAST.CDS.3167 and ERR2221217.contigs.RAST.CDS.3169. MetaNetX MNXR1145.
- ATP [cytosol] + Choline sulfate [extracellular space] + H2O [cytosol] => ADP [cytosol] + Choline sulfate [cytosol] + H+ [cytosol] + phosphate [cytosol]. Choline ABC transport, encoded by ERR2221217.contigs.RAST.CDS.3170 and ERR2221217.contigs.RAST.CDS.3168 and ERR2221217.contigs.RAST.CDS.3169 and ERR2221217.contigs.RAST.CDS.3167. MetaNetX MNXR1157.
- CO2 [extracellular space] <=> CO2 [cytosol]. CO2 Transporter via Diffusion, no gene assigned. MetaNetX MNXR96810.
- Co2+ [cytosol] <=> Co2+ [extracellular space]. cobalt transport in/out via permease (no H+), no gene assigned. MetaNetX MNXR82021.
- ATP [cytosol] + L-Carnitine [extracellular space] + H2O [cytosol] => ADP [cytosol] + L-Carnitine [cytosol] + H+ [cytosol] + phosphate [cytosol]. L-carnitine transport via ABC system, encoded by ERR2221217.contigs.RAST.CDS.3168 and ERR2221217.contigs.RAST.CDS.3170 and ERR2221217.contigs.RAST.CDS.3169 and ERR2221217.contigs.RAST.CDS.3167. MetaNetX MNXR93923.
- ATP [cytosol] + crotonobetaine [extracellular space] + H2O [cytosol] => ADP [cytosol] + crotonobetaine [cytosol] + H+ [cytosol] + phosphate [cytosol]. Crotono-betaine ABC transport, encoded by ERR2221217.contigs.RAST.CDS.1178 and ERR2221217.contigs.RAST.CDS.1179 and ERR2221217.contigs.RAST.CDS.1178. MetaNetX MNXR1315.
- meso-2,6-Diaminoheptanedioate [extracellular space] + ATP [cytosol] + H2O [cytosol] => meso-2,6-Diaminoheptanedioate [cytosol] + ADP [cytosol] + H+ [cytosol] + phosphate [cytosol]. M-diaminopimelic acid ABC transport, no gene assigned. MetaNetX MNXR1433.
- laurate [extracellular space] <=> laurate [cytosol]. Fatty acid (dodecanoate) transport via facilitated irreversible diffusion, no gene assigned. MetaNetX MNXR1481.
- Ethanol [extracellular space] + H+ [extracellular space] <=> Ethanol [cytosol] + H+ [cytosol]. ethanol reversible transport via proton symport, no gene assigned.
- ATP [cytosol] + Fe2+ [extracellular space] + H2O [cytosol] => ADP [cytosol] + Fe2+ [cytosol] + H+ [cytosol] + phosphate [cytosol]. iron (II) transport via ABC system, encoded by ERR2221217.contigs.RAST.CDS.2968. MetaNetX MNXR2211.
- ATP [cytosol] + Fe3+ [extracellular space] + H2O [cytosol] => ADP [cytosol] + Fe3+ [cytosol] + H+ [cytosol] + phosphate [cytosol]. iron (III) transport via ABC system (EC 3.6.3.30), no gene assigned. MetaNetX MNXR2227.
- ATP [cytosol] + Ferrichrome [extracellular space] + H2O [cytosol] => ADP [cytosol] + Ferrichrome [cytosol] + H+ [cytosol] + phosphate [cytosol]. Ferrichrome transport via ABC module, encoded by ERR2221217.contigs.RAST.CDS.1833 and unknown gene and ERR2221217.contigs.RAST.CDS.1830. MetaNetX MNXR2233.
- Folate [extracellular space] + H+ [extracellular space] <=> Folate [cytosol] + H+ [cytosol]. Folate Transport via Proton Symport, no gene assigned. MetaNetX MNXR99612.
- Formate [extracellular space] + H+ [extracellular space] <=> Formate [cytosol] + H+ [cytosol]. formate transport in via proton symport, encoded by ERR2221217.contigs.RAST.CDS.3325. MetaNetX MNXR2278.
- D-Fructose [extracellular space] + Phosphoenolpyruvate [cytosol] => D-Fructose 1-phosphate [cytosol] + Pyruvate [cytosol]. D-fructose transport via PEP:Pyr PTS, encoded by ERR2221217.contigs.RAST.CDS.899 and unknown gene and (ERR2221217.contigs.RAST.CDS.1010 or ERR2221217.contigs.RAST.CDS.899) and ERR2221217.contigs.RAST.CDS.2607 and (ERR2221217.contigs.RAST.CDS.899 or ERR2221217.contigs.RAST.CDS.1010). MetaNetX MNXR82881.
- galactitol [extracellular space] + Phosphoenolpyruvate [cytosol] => Galactitol 1-phosphate [cytosol] + Pyruvate [cytosol]. Galactitol transport via PEP:Pyr PTS, encoded by (ERR2221217.contigs.RAST.CDS.2426 or ERR2221217.contigs.RAST.CDS.2516 or ERR2221217.contigs.RAST.CDS.3428 or ERR2221217.contigs.RAST.CDS.3227) and ERR2221217.contigs.RAST.CDS.2607 and unknown gene and (ERR2221217.contigs.RAST.CDS.2515 or ERR2221217.contigs.RAST.CDS.3229) and (ERR2221217.contigs.RAST.CDS.2517 or ERR2221217.contigs.RAST.CDS.3228 or ERR2221217.contigs.RAST.CDS.3429). MetaNetX MNXR2532.
- D-Glucosamine [extracellular space] + Phosphoenolpyruvate [cytosol] => D-Glucosamine 6-phosphate [cytosol] + Pyruvate [cytosol]. D-glucosamine transport via PEP:Pyr PTS, encoded by ERR2221217.contigs.RAST.CDS.2607 and unknown gene. MetaNetX MNXR2545.
- ATP [cytosol] + gamma-butyrobetaine [extracellular space] + H2O [cytosol] => ADP [cytosol] + gamma-butyrobetaine [cytosol] + H+ [cytosol] + phosphate [cytosol]. gbbtn[c] ABC transport, encoded by ERR2221217.contigs.RAST.CDS.1178 and ERR2221217.contigs.RAST.CDS.1179 and ERR2221217.contigs.RAST.CDS.1178. MetaNetX MNXR93926.
- ATP [cytosol] + D-glucose [extracellular space] + H2O [cytosol] => ADP [cytosol] + D-glucose [cytosol] + H+ [cytosol] + phosphate [cytosol]. D-glucose transport via ABC system (EC 3.6.3.17), encoded by (ERR2221217.contigs.RAST.CDS.1614 and ERR2221217.contigs.RAST.CDS.1615 and ERR2221217.contigs.RAST.CDS.1613) or ERR2221217.contigs.RAST.CDS.3212. MetaNetX MNXR93922.
- D-glucose [extracellular space] + Phosphoenolpyruvate [cytosol] => D-Glucose 6-phosphate [cytosol] + Pyruvate [cytosol]. D-glucose transport via PEP:Pyr PTS, encoded by (unknown gene and ERR2221217.contigs.RAST.CDS.2607 and unknown genes or ((ERR2221217.contigs.RAST.CDS.2284 or ERR2221217.contigs.RAST.CDS.1356 or ERR2221217.contigs.RAST.CDS.2543) and (ERR2221217.contigs.RAST.CDS.2284 or ERR2221217.contigs.RAST.CDS.2543 or ERR2221217.contigs.RAST.CDS.1356)). MetaNetX MNXR93928.
- ATP [cytosol] + L-glutamine [extracellular space] + H2O [cytosol] => ADP [cytosol] + L-glutamine [cytosol] + H+ [cytosol] + phosphate [cytosol]. L-glutamine transport via ABC system (EC 3.6.3.21), encoded by unknown gene and ERR2221217.contigs.RAST.CDS.874 and ERR2221217.contigs.RAST.CDS.1878. MetaNetX MNXR2704.
- 4-Aminobutanoate [cytosol] + L-glutamate [extracellular space] <=> 4-Aminobutanoate [extracellular space] + L-glutamate [cytosol]. 4-aminobutyrate/glutamate antiport, encoded by ERR2221217.contigs.RAST.CDS.743. MetaNetX MNXR31598.
- L-glutamate [extracellular space] + H+ [extracellular space] <=> L-glutamate [cytosol] + H+ [cytosol]. L-glutamate transport via proton symport, reversible, encoded by ERR2221217.contigs.RAST.CDS.1761. MetaNetX MNXR31615.
- ATP [cytosol] + Glycyl-L-asparagine [extracellular space] + H2O [cytosol] => ADP [cytosol] + Glycyl-L-asparagine [cytosol] + H+ [cytosol] + phosphate [cytosol]. Glycyl-L-asparagine transport via ABC system, encoded by (ERR2221217.contigs.RAST.CDS.1578 or ERR2221217.contigs.RAST.CDS.2475 or ERR2221217.contigs.RAST.CDS.3353) or (ERR2221217.contigs.RAST.CDS.3351 or ERR2221217.contigs.RAST.CDS.2477) or (ERR2221217.contigs.RAST.CDS.3354 or ERR2221217.contigs.RAST.CDS.2476) or (ERR2221217.contigs.RAST.CDS.1736 or ERR2221217.contigs.RAST.CDS.2480 or ERR2221217.contigs.RAST.CDS.1755 or ERR2221217.contigs.RAST.CDS.1121 or ERR2221217.contigs.RAST.CDS.1582 or ERR2221217.contigs.RAST.CDS.995 or ERR2221217.contigs.RAST.CDS.3350 or ERR2221217.contigs.RAST.CDS.2818). MetaNetX MNXR66738.
- ATP [cytosol] + Glycyl-L-aspartate [extracellular space] + H2O [cytosol] => ADP [cytosol] + Glycyl-L-aspartate [cytosol] + H+ [cytosol] + phosphate [cytosol]. Glycyl-L-aspartate transport via ABC system, encoded by (ERR2221217.contigs.RAST.CDS.3353 or ERR2221217.contigs.RAST.CDS.2475 or ERR2221217.contigs.RAST.CDS.1578) or (ERR2221217.contigs.RAST.CDS.3351 or ERR2221217.contigs.RAST.CDS.2477) or (ERR2221217.contigs.RAST.CDS.2476 or ERR2221217.contigs.RAST.CDS.3354) or (ERR2221217.contigs.RAST.CDS.2480 or ERR2221217.contigs.RAST.CDS.1736 or ERR2221217.contigs.RAST.CDS.2818 or ERR2221217.contigs.RAST.CDS.3350 or ERR2221217.contigs.RAST.CDS.995 or ERR2221217.contigs.RAST.CDS.1755 or ERR2221217.contigs.RAST.CDS.1121 or ERR2221217.contigs.RAST.CDS.1582). MetaNetX MNXR66732.
- ATP [cytosol] + glycine betaine [extracellular space] + H2O [cytosol] => ADP [cytosol] + glycine betaine [cytosol] + H+ [cytosol] + phosphate [cytosol]. Glycine betaine transport via ABC system, encoded by (ERR2221217.contigs.RAST.CDS.1178 and ERR2221217.contigs.RAST.CDS.1179 and ERR2221217.contigs.RAST.CDS.1178) or ERR2221217.contigs.RAST.CDS.945 or ERR2221217.contigs.RAST.CDS.944 or ERR2221217.contigs.RAST.CDS.1179. MetaNetX MNXR2744.
- ATP [cytosol] + Glycerol 3-phosphate [extracellular space] + H2O [cytosol] => ADP [cytosol] + Glycerol 3-phosphate [cytosol] + H+ [cytosol] + phosphate [cytosol]. sn-Glycerol 3-phosphate transport via ABC system (EC 3.6.3.20), encoded by ERR2221217.contigs.RAST.CDS.2461. MetaNetX MNXR2750.
- ATP [cytosol] + Gly-Cys [extracellular space] + H2O [cytosol] => ADP [cytosol] + Gly-Cys [cytosol] + H+ [cytosol] + phosphate [cytosol]. Gly-Cys ABC transporter, encoded by (ERR2221217.contigs.RAST.CDS.1578 or ERR2221217.contigs.RAST.CDS.3353 or ERR2221217.contigs.RAST.CDS.2475) or (ERR2221217.contigs.RAST.CDS.3351 or ERR2221217.contigs.RAST.CDS.2477) or (ERR2221217.contigs.RAST.CDS.2476 or ERR2221217.contigs.RAST.CDS.3354) or (ERR2221217.contigs.RAST.CDS.1736 or ERR2221217.contigs.RAST.CDS.2480 or ERR2221217.contigs.RAST.CDS.995 or ERR2221217.contigs.RAST.CDS.1582 or ERR2221217.contigs.RAST.CDS.1121 or ERR2221217.contigs.RAST.CDS.1755 or ERR2221217.contigs.RAST.CDS.2818 or ERR2221217.contigs.RAST.CDS.3350). MetaNetX MNXR29608.
- Glycerol [cytosol] <=> Glycerol [extracellular space]. Glycerol Transport via Channel, encoded by ERR2221217.contigs.RAST.CDS.2974. MetaNetX MNXR100343.
- ATP [cytosol] + Glycyl-L-glutamine [extracellular space] + H2O [cytosol] => ADP [cytosol] + Glycyl-L-glutamine [cytosol] + H+ [cytosol] + phosphate [cytosol]. Glycyl-L-glutamine transport via ABC system, encoded by (ERR2221217.contigs.RAST.CDS.1578 or ERR2221217.contigs.RAST.CDS.2475 or ERR2221217.contigs.RAST.CDS.3353) or (ERR2221217.contigs.RAST.CDS.2477 or ERR2221217.contigs.RAST.CDS.3351) or (ERR2221217.contigs.RAST.CDS.2476 or ERR2221217.contigs.RAST.CDS.3354) or (ERR2221217.contigs.RAST.CDS.1582 or ERR2221217.contigs.RAST.CDS.1755 or ERR2221217.contigs.RAST.CDS.1121 or ERR2221217.contigs.RAST.CDS.995 or ERR2221217.contigs.RAST.CDS.3350 or ERR2221217.contigs.RAST.CDS.2818 or ERR2221217.contigs.RAST.CDS.1736 or ERR2221217.contigs.RAST.CDS.2480). MetaNetX MNXR66739.
- ATP [cytosol] + Glycyl-L-glutamate [extracellular space] + H2O [cytosol] => ADP [cytosol] + Glycyl-L-glutamate [cytosol] + H+ [cytosol] + phosphate [cytosol]. Glycyl-L-glutamate transport via ABC system, encoded by (ERR2221217.contigs.RAST.CDS.3353 or ERR2221217.contigs.RAST.CDS.2475 or ERR2221217.contigs.RAST.CDS.1578) or (ERR2221217.contigs.RAST.CDS.3351 or ERR2221217.contigs.RAST.CDS.2477) or (ERR2221217.contigs.RAST.CDS.3354 or ERR2221217.contigs.RAST.CDS.2476) or (ERR2221217.contigs.RAST.CDS.3350 or ERR2221217.contigs.RAST.CDS.2818 or ERR2221217.contigs.RAST.CDS.1755 or ERR2221217.contigs.RAST.CDS.1121 or ERR2221217.contigs.RAST.CDS.1582 or ERR2221217.contigs.RAST.CDS.995 or ERR2221217.contigs.RAST.CDS.2480 or ERR2221217.contigs.RAST.CDS.1736). MetaNetX MNXR66729.
- Glycylleucine [extracellular space] + H+ [extracellular space] => Glycylleucine [cytosol] + H+ [cytosol]. Transport of Glycylleucine by the Apical Pept1 Amino Acid Transporters, encoded by (ERR2221217.contigs.RAST.CDS.1578 or ERR2221217.contigs.RAST.CDS.2475 or ERR2221217.contigs.RAST.CDS.3353) or (ERR2221217.contigs.RAST.CDS.3351 or ERR2221217.contigs.RAST.CDS.2477) or (ERR2221217.contigs.RAST.CDS.3354 or ERR2221217.contigs.RAST.CDS.2476) or (ERR2221217.contigs.RAST.CDS.2480 or ERR2221217.contigs.RAST.CDS.1736 or ERR2221217.contigs.RAST.CDS.3350 or ERR2221217.contigs.RAST.CDS.2818 or ERR2221217.contigs.RAST.CDS.1121 or ERR2221217.contigs.RAST.CDS.1755 or ERR2221217.contigs.RAST.CDS.1582 or ERR2221217.contigs.RAST.CDS.995). MetaNetX MNXR100350.
- ATP [cytosol] + Glycyl-L-methionine [extracellular space] + H2O [cytosol] => ADP [cytosol] + Glycyl-L-methionine [cytosol] + H+ [cytosol] + phosphate [cytosol]. Glycyl-L-methionine transport via ABC system, encoded by (ERR2221217.contigs.RAST.CDS.2475 or ERR2221217.contigs.RAST.CDS.3353 or ERR2221217.contigs.RAST.CDS.1578) or (ERR2221217.contigs.RAST.CDS.2477 or ERR2221217.contigs.RAST.CDS.3351) or (ERR2221217.contigs.RAST.CDS.2476 or ERR2221217.contigs.RAST.CDS.3354) or (ERR2221217.contigs.RAST.CDS.1582 or ERR2221217.contigs.RAST.CDS.1755 or ERR2221217.contigs.RAST.CDS.1121 or ERR2221217.contigs.RAST.CDS.995 or ERR2221217.contigs.RAST.CDS.3350 or ERR2221217.contigs.RAST.CDS.2818 or ERR2221217.contigs.RAST.CDS.1736 or ERR2221217.contigs.RAST.CDS.2480). MetaNetX MNXR66730.
- ATP [cytosol] + Glycylphenylalanine [extracellular space] + H2O [cytosol] => ADP [cytosol] + Glycylphenylalanine [cytosol] + H+ [cytosol] + phosphate [cytosol]. Glycyl-L-phenylalanine transport via ABC system, encoded by (ERR2221217.contigs.RAST.CDS.1578 or ERR2221217.contigs.RAST.CDS.3353 or ERR2221217.contigs.RAST.CDS.2475) or (ERR2221217.contigs.RAST.CDS.2477 or ERR2221217.contigs.RAST.CDS.3351) or (ERR2221217.contigs.RAST.CDS.2476 or ERR2221217.contigs.RAST.CDS.3354) or (ERR2221217.contigs.RAST.CDS.1582 or ERR2221217.contigs.RAST.CDS.1755 or ERR2221217.contigs.RAST.CDS.1121 or ERR2221217.contigs.RAST.CDS.995 or ERR2221217.contigs.RAST.CDS.3350 or ERR2221217.contigs.RAST.CDS.2818 or ERR2221217.contigs.RAST.CDS.1736 or ERR2221217.contigs.RAST.CDS.2480). MetaNetX MNXR29610.

Subsystem: Transport, extracellular